One subsystem of Flavobacterium_frigidarium_S25_bc21_testmultiplegenomes (TheMEMOLab/SalmonMicrobialGenomeAtlas_SMGA), a genome-scale metabolic model of Flavobacterium frigidarium: 9 reactions and 10 genes.
The model file names no subsystems; reactions are grouped by the subsystem or pathway that their identifiers have in BiGG, VMH, KEGG or MetaCyc, so a group may be only a fragment of its pathway.

1. D Mannitol NAD plus 2 oxidoreductase, EC 1.1.1.11, 1.1.1.124, 1.1.1.138
   Nicotinamide adenine dinucleotide + D-Mannitol <-> H+ + Nicotinamide adenine dinucleotide - reduced + D-Fructose  (cytosol)
   Genes: Flavobacterium_frigidarium_S25_bc21__testmultiplegenomes.RAST.CDS.12 or Flavobacterium_frigidarium_S25_bc21__testmultiplegenomes.RAST.CDS.14

2. D mannose 6 phosphate 1 6 phosphomutase, EC 5.4.2.8
   D-Mannose 6-phosphate <-> D-Mannose 1-phosphate  (cytosol)
   Genes: Flavobacterium_frigidarium_S25_bc21__testmultiplegenomes.RAST.CDS.95 or Flavobacterium_frigidarium_S25_bc21__testmultiplegenomes.RAST.CDS.238

3. GDP mannose mannophosphohydrolase, EC 3.6.1.-, 3.6.1.21
   H2O + GDP-D-mannose <-> 2 H+ + GMP + D-Mannose 1-phosphate  (cytosol)
   Genes: Flavobacterium_frigidarium_S25_bc21__testmultiplegenomes.RAST.CDS.2483

4. GDP D mannose 1 phosphate guanylyltransferase, EC 2.7.7.22
   GDP + D-Mannose 1-phosphate -> Phosphate + GDP-D-mannose  (cytosol)
   Genes: Flavobacterium_frigidarium_S25_bc21__testmultiplegenomes.RAST.CDS.1084

5. GDP mannose 4 6 hydro lyase GDP 4 dehydro 6 deoxy D mannose forming, EC 4.2.1.47
   GDP-D-mannose -> H2O + GDP-4-dehydro-6-deoxy-D-mannose  (cytosol)
   Genes: Flavobacterium_frigidarium_S25_bc21__testmultiplegenomes.RAST.CDS.1347

6. GDP L fucose NADP plus 4 oxidoreductase 3 5 epimerizing, EC 1.1.1.271
   Nicotinamide adenine dinucleotide phosphate + GDP-L-fucose <-> H+ + Nicotinamide adenine dinucleotide phosphate - reduced + GDP-4-dehydro-6-deoxy-D-mannose  (cytosol)
   Genes: Flavobacterium_frigidarium_S25_bc21__testmultiplegenomes.RAST.CDS.1349

7. GTP alpha D mannose 1 phosphate guanylyltransferase, EC 2.7.7.13
   GTP + D-Mannose 1-phosphate -> Diphosphate + GDP-D-mannose  (cytosol)
   Genes: Flavobacterium_frigidarium_S25_bc21__testmultiplegenomes.RAST.CDS.1084

8. ATP D fructose 1 phosphate 6 phosphotransferase, EC 2.7.1.56
   ATP + D-Fructose 1-phosphate -> H+ + ADP + D-Fructose 1,6-bisphosphate  (cytosol)
   Genes: Flavobacterium_frigidarium_S25_bc21__testmultiplegenomes.RAST.CDS.1882

9. D Fructose 1 phosphate D glyceraldehyde 3 phosphate lyase, EC 4.1.2.13
   D-Fructose 1-phosphate <-> Dihydroxyacetone phosphate + D-Glyceraldehyde  (cytosol)
   Genes: Flavobacterium_frigidarium_S25_bc21__testmultiplegenomes.RAST.CDS.1261

Genes: Flavobacterium_frigidarium_S25_bc21__testmultiplegenomes.RAST.CDS.12, Flavobacterium_frigidarium_S25_bc21__testmultiplegenomes.RAST.CDS.14, Flavobacterium_frigidarium_S25_bc21__testmultiplegenomes.RAST.CDS.2483, Flavobacterium_frigidarium_S25_bc21__testmultiplegenomes.RAST.CDS.1084, Flavobacterium_frigidarium_S25_bc21__testmultiplegenomes.RAST.CDS.1347, Flavobacterium_frigidarium_S25_bc21__testmultiplegenomes.RAST.CDS.95, Flavobacterium_frigidarium_S25_bc21__testmultiplegenomes.RAST.CDS.238, Flavobacterium_frigidarium_S25_bc21__testmultiplegenomes.RAST.CDS.1882, Flavobacterium_frigidarium_S25_bc21__testmultiplegenomes.RAST.CDS.1261, Flavobacterium_frigidarium_S25_bc21__testmultiplegenomes.RAST.CDS.1349

Subsystem: Fructose and mannose metabolism